Organism: Ananas comosus
Source: MapMan bin assignment (PLAZA 5.0)

Subgroup 1 (4):
- Aco001755
- Aco010893
- Aco010895
- Aco015178

Regulatory protein (4):
Aco001234, Aco012886, Aco025887, LOC109711148

MapMan bin: RNA processing > RNA 3'-end processing > mRNA polyadenylation > poly(A) RNA polymerase activity
Identifier: 16.3.1.1
Parent bin: RNA processing > RNA 3'-end processing > mRNA polyadenylation
Child terms with annotated genes: RNA processing > RNA 3'-end processing > mRNA polyadenylation > poly(A) RNA polymerase activity > poly(A) RNA polymerase (4); RNA processing > RNA 3'-end processing > mRNA polyadenylation > poly(A) RNA polymerase activity > poly(A) RNA polymerase regulatory protein (4)
